Oxidoreductases: acting on a sulfur group of donors (EC 1.8) in the metabolic network maranas_iRS1597 of Arabidopsis thaliana (Mouse-ear cress)

- dihydrolipoyl dehydrogenase (R01698_LSQBKT_c_RSQBKT_): (R)-lipoamide + NADH + H(+) <=> (R)-dihydrolipoamide + NAD(+) [cytoplasm]. Genes: mtLPD1. EC 1.8.1.4
- sulfite oxidase (R00533_LSQBKT_c_RSQBKT_): sulfate + H2O2 => sulfite + O2 + H2O [cytoplasm]. EC 1.8.3.1
- prenylcysteine oxidase (R07360_LSQBKT_c_RSQBKT_): polyprenal + H2O2 + L-cysteine <=> O2 + S-polyprenyl-L-cysteine + H2O [cytoplasm]. Genes: FCLY. EC 1.8.3.5
- dihydrolipoyl dehydrogenase (R07618_LSQBKT_m_RSQBKT_): NADH + Enzyme N6-(lipoyl)lysine <=> NAD(+) + Enzyme N6-(dihydrolipoyl)lysine [mitochondrion]. Genes: (AT3G52200 and AT3G13930 and AT1G54220) or mtLPD1 or mtLPD2 or EMB3003 or LPD1 or AT4G16155. EC 1.8.1.4
- dihydrolipoyl dehydrogenase (R03815_LSQBKT_c_RSQBKT_): NAD(+) + Dihydrolipoylprotein => NADH + Lipoylprotein [cytoplasm]. Genes: mtLPD2 or LPD1. EC 1.8.1.4
- phosphoadenylyl-sulfate reductase (thioredoxin) (R02021_LSQBKT_c_RSQBKT_): adenosine 3',5'-bisphosphate + sulfite + Thioredoxin disulfide => 3'-phosphoadenylyl sulfate + Thioredoxin [cytoplasm]. EC 1.8.4.8
- thioredoxin-disulfide reductase (NADPH) (R02016_LSQBKT_c_RSQBKT_): NADPH + Thioredoxin disulfide => NADP(+) + Thioredoxin [cytoplasm]. Genes: NTRB. EC 1.8.1.9
- dihydrolipoyl dehydrogenase (R00209_LSQBKT_p_RSQBKT_): CoA + NAD(+) + pyruvate => acetyl-CoA + NADH + CO2 [periplasmic space]. Genes: EMB3003 or LPD1 or AT4G16155. EC 1.8.1.4, 2.3.1.12
- dihydrolipoyl dehydrogenase (R00209_LSQBKT_m_RSQBKT_): CoA + NAD(+) + pyruvate => acetyl-CoA + NADH + CO2 [mitochondrion]. Genes: (AT3G52200 and AT3G13930 and AT1G54220) or mtLPD1 or mtLPD2 or EMB3003 or LPD1 or AT4G16155. EC 1.8.1.4, 2.3.1.12
- (R01933_LSQBKT_c_RSQBKT_): CoA + NAD(+) + 2-oxoadipate => glutaryl-CoA + NADH + CO2 [cytoplasm]. Genes: LPD1 or AT4G16155 or AT5G55070 or AT4G26910. EC 1.8.1.4, 2.3.1.61
